LPS lipid A biosynthesis in Pseudooceanicola algae

Class: Bacterial outer membrane biogenesis. Proteins placed by automatic annotation (unreviewed entries).

Member: UDP-N-acetylglucosamine diphosphorylase (EC 2.7.7.23); glucosamine-1-phosphate N-acetyltransferase (EC 2.3.1.157). Genes: glmU (PSAL_004780, A0A418SF71)
  N-acetyl-alpha-D-glucosamine 1-phosphate + UTP + H(+) = UDP-N-acetyl-alpha-D-glucosamine + diphosphate [RHEA:13509]
  alpha-D-glucosamine 1-phosphate + acetyl-CoA = N-acetyl-alpha-D-glucosamine 1-phosphate + CoA + H(+) [RHEA:13725]
